5-phospho-alpha-D-ribose 1-diphosphate biosynthesis in Brevundimonas intermedia

Class: Metabolic intermediate biosynthesis. Proteins placed by automatic annotation (unreviewed entries).

Sub-pathway: 5-phospho-alpha-D-ribose 1-diphosphate from D-ribose 5-phosphate (route I)
Step 1 of 1: ribose-phosphate diphosphokinase (EC 2.7.6.1). Genes: prs (EGY25_01190, A0A4Y9S159)
  D-ribose 5-phosphate + ATP = 5-phospho-alpha-D-ribose 1-diphosphate + AMP + H(+) [RHEA:15609]
